pirenzepine pharmacodynamics pathway
Rattus rattus, Rat Genome Database Pathway Ontology annotations

The pathway of pirenzepine-target interaction and of the biochemical or physiological responses to drug.  Genetic variations can cause differences in the response of the organism to the drug.

Identifier: PW:0001884
Parent terms: is a pirenzepine drug pathway
Evidence codes: ISO sequence orthology

Genes annotated directly: ISO from SMPDB (11):
- Atp4a (ATPase H+/K+ transporting subunit alpha)
- Atp4b (ATPase H+/K+ transporting subunit beta)
- Ca1 (carbonic anhydrase 1)
- Cckbr (cholecystokinin B receptor)
- Chrm3 (cholinergic receptor muscarinic 3)
- Clic2 (CLIC family member 2)
- Gast (gastrin)
- Hrh2 (histamine receptor H2)
- Slc26a3 (solute carrier family 26 member 3)
- Sst (somatostatin)
- Sstr4 (somatostatin receptor 4)
